EMBL GEMs Jiangella alkaliphila DSM 45079: Glycine and Serine Metabolism
Organism: Jiangella alkaliphila DSM 45079
10 reactions and 18 genes.
The model file names no subsystems; reactions are grouped by the subsystem or pathway that their identifiers have in BiGG, VMH, KEGG or MetaCyc, so a group may be only a fragment of its pathway.

1. D-serine dehydrogenase
   NADP+ + D-Serine <=> 2-Aminomalonate semialdehyde + H+ + NADPH  (cytosol)
   Genes: WP_046768352.1

2. L-serine dehydrogenase, EC 1.1.1.276
   NADP+ + L-Serine <=> 2-Aminomalonate semialdehyde + H+ + NADPH  (cytosol)
   Genes: WP_046768352.1 or WP_046770882.1

3. Glycerate kinase, EC 2.7.1.31
   ATP + (R)-Glycerate => D-Glycerate 2-phosphate + ADP + H+  (cytosol)
   Genes: WP_046770637.1

4. Phosphoglycerate dehydrogenase, EC 1.1.1.95
   3-Phospho-D-glycerate + NAD+ => 3-Phosphohydroxypyruvate + H+ + NADH  (cytosol)
   Genes: WP_046767409.1 or WP_046771447.1 or WP_046771993.1 or WP_082155666.1

5. Phosphoserine transaminase, EC 2.6.1.52
   3-Phosphohydroxypyruvate + L-Glutamate => 2-Oxoglutarate + O-Phospho-L-serine  (cytosol)
   Genes: WP_046770199.1

6. Phosphoserine phosphatase (L-serine), EC 3.1.3.3
   H2O + O-Phospho-L-serine => Phosphate + L-Serine  (cytosol)
   Genes: WP_046770880.1 or WP_046772344.1 or WP_052762382.1

7. Glycine hydroxymethyltransferase, reversible, EC 2.1.2.1
   L-Serine + 5,6,7,8-Tetrahydrofolate <=> Glycine + H2O + 5,10-Methylenetetrahydrofolate  (cytosol)
   Genes: WP_046772277.1

8. Glycine C-acetyltransferase, EC 2.3.1.37
   Acetyl-CoA + Glycine <=> L-2-Amino-3-oxobutanoate + CoA  (cytosol)
   Genes: WP_046770838.1

9. L-serine deaminase, EC 4.3.1.19
   L-Serine => Ammonium + Pyruvate  (cytosol)
   Genes: WP_046768190.1 or WP_046768253.1 or WP_046768527.1

10. L-threonine dehydrogenase, EC 1.1.1.103
   NAD+ + L-Threonine => L-2-Amino-3-oxobutanoate + H+ + NADH  (cytosol)
   Genes: WP_046767990.1 or WP_046770837.1